A KEGG organism pathway
Organism: Drosophila willistoni (Eukaryotes > Animals > Insects > Diptera)
Genes are placed on KEGG's reference pathway by orthology. The organism may not use every step.

[Genes]
- 26529770: cartilage oligomeric matrix protein [K04659]
- 6643782: uncharacterized protein LOC6643782 [K04659]
- vkg (6644157): collagen alpha-1(IV) chain [K06237]
- Col4a1 (6644158): collagen alpha-1(IV) chain [K06237]
- 6643163: uncharacterized protein LOC6643163 [K17307]
- 6650792: LOW QUALITY PROTEIN: fibulin-2 [K17307]
- 6645995: nidogen [K06826]
- Sdc (6638263): syndecan isoform X1 [K16336]
- wb (6642713): laminin subunit alpha-1 isoform X1 [K05637]
- mew (6652920): integrin alpha-PS1 isoform X2 [K06583]
- mys (6648415): integrin beta-PS isoform X2 [K05719]
- rhea (6645381): talin-2 isoform X1 [K06271]
- Vinc (6653023): vinculin [K05700]
- 6640624: actin-42A [K05692]
- 6641346: actin-5C [K05692]
- 6645495: actin, larval muscle [K05692]
- 6646901: actin, indirect flight muscle [K05692]
- 6650576: actin-87E [K05692]
- 6652079: actin-57B [K05692]
- Scgalpha (6642060): epsilon-sarcoglycan isoform X1 [K27061]
- Scgbeta (6650230): uncharacterized protein LOC6650230 [K12566]
- 6648406: delta-sarcoglycan [K12563]
- Syn1 (6639410): beta-1-syntrophin isoform X1 [K24064]
- 111518345: sodium/potassium-transporting ATPase subunit alpha isoform X1 [K01539; EC 7.2.2.13]
- 6637464: LOW QUALITY PROTEIN: sodium/potassium-transporting ATPase subunit alpha [K01539; EC 7.2.2.13]
- Atpalpha (6648127): sodium/potassium-transporting ATPase subunit alpha isoform X1 [K01539; EC 7.2.2.13]
- nrv2 (6643791): sodium/potassium-transporting ATPase subunit beta-2 isoform X1 [K01540]
- 6643973: sodium/potassium-transporting ATPase subunit beta-1 [K01540]
- nrv3 (6646786): sodium/potassium-transporting ATPase subunit beta-2 isoform X2 [K01540]
- 6650242: sodium/potassium-transporting ATPase subunit beta-1 [K01540]
- alpha-Spec (6643145): spectrin alpha chain isoform X1 [K06114]
- beta-Spec (6644487): spectrin beta chain isoform X2 [K06115]
- kst (6645828): spectrin beta chain, non-erythrocytic 1 isoform X1 [K06115]
- Mlp60A (6639976): muscle LIM protein Mlp84B isoform X1 [K09377]
- Mlp84B (6647808): muscle LIM protein Mlp84B [K09377]
- Mhc (6643711): myosin heavy chain, muscle isoform X7 [K17751]
- zip (6638180): myosin heavy chain, non-muscle [K10352]
- TpnT (6644794): troponin T, skeletal muscle isoform X3 [K12046]
- wupA (6648493): troponin I isoform X6 [K12044]
- Tm1 (6650532): golgin candidate 5 isoform X7 [K10373]
- Tm2 (6650533): tropomyosin-2 isoform X2 [K10374]
- MnM (6645630): titin homolog [K12567; EC 2.7.11.1]
- cpa (6652473): F-actin-capping protein subunit alpha [K10364]
- cpb (6642688): F-actin-capping protein subunit beta [K10365]
- Zasp52 (6639657): PDZ and LIM domain protein Zasp isoform X3 [K19867]
- tmod (6651395): tropomodulin isoform X9 [K10370]
- Frl (6639394): formin-like protein isoform X2 [K23957]
- form3 (6639585): formin-J [K23958]
- DAAM (6641138): disheveled-associated activator of morphogenesis 1 isoform X1 [K04512]
- capu (6641767): protein cappuccino isoform X5 [K02184]
- Eno (6646679): enolase [K01689; EC 4.2.1.11]
- 6651169: ankyrin-3 isoform X2 [K09255]
- 6648706: AMP deaminase 2 isoform X3 [K01490; EC 3.5.4.6]
- Tmem43 (6646038): transmembrane protein 43 homolog [K27488]
- LBR (6641057): lamin-B receptor [K19532; EC 1.3.1.70]
- 6640887: lamin-C [K07611]
- 6646556: lamin Dm0 [K07611]

This pathway is Cytoskeleton in muscle cells - Drosophila willistoni.
KEGG pathway dwi04820
Class: Cellular Processes > Cell motility
